A KEGG organism pathway
Organism: Panthera uncia (snow leopard) (Eukaryotes > Animals > Mammals > Carnivora)
Genes are placed on KEGG's reference pathway by orthology. The organism may not use every step.

[Reactions]
  L-Cysteine => 3-Sulfino-L-alanine. L-Cysteine + Oxygen <=> 3-Sulfino-L-alanine (R00893, EC 1.13.11.20). Catalysed by cysteine dioxygenase: CDO1 (125935405).
  L-Cysteate => Taurine. L-Cysteate <=> Taurine + CO2 (R01682, EC 4.1.1.15, 4.1.1.29). Catalysed by glutamate decarboxylase: 125914289, GAD2 (125918651); sulfinoalanine decarboxylase / aspartate 1-decarboxylase: CSAD (125919111), GADL1 (125921664).
  Taurine => 5-L-Glutamyl-taurine. (5-L-Glutamyl)-peptide + Taurine <=> Peptide + 5-L-Glutamyl-taurine (R01687, EC 2.3.2.2). Catalysed by gamma-glutamyltranspeptidase / glutathione hydrolase: GGT6 (125927123), GGT7 (125936690); gamma-glutamyltranspeptidase / glutathione hydrolase / leukotriene-C4 hydrolase: GGT1 (125914023), GGT5 (125914026).
  Taurine => Taurocholate. Choloyl-CoA + Taurine <=> CoA + Taurocholate (R03720, EC 2.3.1.65). Catalysed by bile acid-CoA:amino acid N-acyltransferase: BAAT (125926097), 125926223.
  3-Sulfino-L-alanine => Hypotaurine. 3-Sulfino-L-alanine <=> Hypotaurine + CO2 (R02466, EC 4.1.1.15, 4.1.1.29). Catalysed by glutamate decarboxylase: 125914289, GAD2; sulfinoalanine decarboxylase / aspartate 1-decarboxylase: CSAD, GADL1.
  Hypotaurine => Taurine. Hypotaurine + NADPH + H+ + Oxygen <=> Taurine + NADP+ + H2O (R12959, EC 1.8.1.-). Catalysed by dimethylaniline monooxygenase (N-oxide forming) / hypotaurine monooxygenase: FMO5 (125913267), FMO3 (125925139), 125925140, 125925142, 125925143, 125925144, 125925819.
  Cysteamine => Hypotaurine. Cysteamine + Oxygen <=> Hypotaurine (R02467, EC 1.13.11.19). Catalysed by cysteamine dioxygenase: ADO (125932660).

The pathway described above: Taurine and hypotaurine metabolism - Panthera uncia (snow leopard)
KEGG pathway puc00430
Class: Metabolism > Metabolism of other amino acids
